Carbohydrate metabolism > galactose metabolism
Sequoiadendron giganteum, MapMan bin assignment (PLAZA 5.0)

Identifier: 3.7
Parent bin: Carbohydrate metabolism
Child terms with annotated genes: Carbohydrate metabolism > galactose metabolism > D-galactokinase (1)

Carbohydrate metabolism > galactose metabolism > D-galactokinase (1):
SEGI_35047
